One subsystem of 1611836.4 (emmamglass/ProbioticsAndWomensHealth), a genome-scale metabolic model of Staphylococcus pragensis: 19 reactions and 23 genes.
The model file names no subsystems; reactions are grouped by the subsystem or pathway that their identifiers have in BiGG, VMH, KEGG or MetaCyc, so a group may be only a fragment of its pathway.
Identifiers like sha:SH1185 are KEGG genes, often of other species, which seem to stand in for this genome's matching genes.

reaction | equation | compartment | EC | gene rule | PMID
Dahpsyn-Rxn.N | H2O + Phosphoenolpyruvate + D-Erythrose4-phosphate → DAHP + Phosphate | cytosol | 2.5.1.54, 4.1.2.15 | sha:SH1185 | -
3-Dehydroquinate-Synthase-Rxn.D | DAHP → Phosphate + 5-Dehydroquinate | cytosol | 4.2.3.4 | shh:ShL2_01330 | -
3-DEHYDROQUINATE-DEHYDRATASE-RXN | 5-Dehydroquinate ⇌ H2O + 3-Dehydroshikimate | cytosol | 4.2.1.10 | puv:PUV_21100 or sha:SH2055 | -
Shikimate 5-Dehydrogenase | NADP + Shikimate ⇌ 3-Dehydroshikimate + NADPH + H+ | cytosol | 1.1.1.25, 1.1.1.282 | shom:EGX58_10025 or puv:PUV_21100 | -
L-Arogenate hydro-lyase (decarboxylating) | Pretyrosine + H+ → H2O + CO2 + L-Phenylalanine | cytosol | 4.2.1.51, 4.2.1.91 | sha:SH1037 or ipo:Ilyop_1568 or anx:ACH33_05130 | -
ATP:shikimate 3-phosphotransferase | Shikimate + ATP ⇌ ADP + H+ + 3-phosphoshikimate | cytosol | 2.7.1.71 | sha:SH1378 | -
3-Phosphoshikimate 1-Carboxyvinyltransferase | 3-phosphoshikimate + Phosphoenolpyruvate → Phosphate + 5-O--1-Carboxyvinyl-3-phosphoshikimate | cytosol | 2.5.1.19 | sha:SH1448 or emg:BBD33_02220 | -
Chorismate Synthase | 5-O--1-Carboxyvinyl-3-phosphoshikimate → Phosphate + Chorismate | cytosol | 4.2.3.5 | shom:EGX58_10605 | -
ANS | L-Glutamine + Chorismate → Anthranilate + Pyruvate + L-Glutamate + H+ | cytosol | 4.1.3.27 | shom:EGX58_11020 or sha:SH1541 | -
ANPRT | Anthranilate + PRPP → PPi + H+ + N-5-phosphoribosyl-anthranilate | cytosol | 2.4.2.18 | daa:AKL17_1428 or sha:SH1540 | -
Pra Isomerase | N-5-phosphoribosyl-anthranilate ⇌ 1-(2-carboxyphenylamino)-1-deoxyribulose 5-phosphate | cytosol | 5.3.1.24 | shom:EGX58_11000 | -
1-(2-Carboxyphenylamino)-1-deoxy-D-ribulose-5-phosphate | H+ + 1-(2-carboxyphenylamino)-1-deoxyribulose 5-phosphate → H2O + CO2 + Indoleglycerol phosphate | cytosol | 4.1.1.48 | sarl:SAP2_14610 | -
(1S,2R)-1-C-(Indol-3-Yl)Glycerol 3-Phosphate D-Glyceraldehyde-3-Phosphate-Lyase | Indoleglycerol phosphate ⇌ Glyceraldehyde3-phosphate + indol | cytosol | 4.1.2.8, 4.2.1.20 | shom:EGX58_10995 or sha:SH1536 | -
L-Serine hydro-lyase (adding indoleglycerol-phosphate) | L-Serine + indol → H2O + L-Tryptophan | cytosol | 4.2.1.122, 4.2.1.20 | shom:EGX58_10995 or sha:SH1536 | -
Chorismate Pyruvate-Lyase (Amino-Accepting; Anthranilate-Forming) | NH3 + Chorismate → H2O + Pyruvate + H+ + Anthranilate | cytosol | 4.1.3.27 | shom:EGX58_11020 or sha:SH1541 | -
Chorismate Mutase | Chorismate → Prephenate | cytosol | 5.4.99.5 | sha:SH1185 or sha:SH1278 | -
Prephenate Dehydrogenase | NAD + Prephenate → NADH + CO2 + p-hydroxyphenylpyruvate | cytosol | 1.3.1.12 | sha:SH1544 | -
Prephenate Dehydratase | H+ + Prephenate → H2O + CO2 + Phenylpyruvate | cytosol | 4.2.1.51, 4.2.1.91 | sha:SH1037 or ipo:Ilyop_1568 or anx:ACH33_05130 | -
L-arogenate:2-oxoglutarate aminotransferase | Oxaloacetate + Pretyrosine ⇌ L-Aspartate + Prephenate | cytosol | 2.6.1.57, 2.6.1.78 | mdv:C5Q96_00430 | -

Genes: shom:EGX58_10995, sha:SH1536, shom:EGX58_10605, shom:EGX58_11020, sha:SH1541, sha:SH1185, sha:SH1278, sha:SH1544, sha:SH1037, ipo:Ilyop_1568, anx:ACH33_05130, sha:SH1448, emg:BBD33_02220, sha:SH1378, shom:EGX58_11000, daa:AKL17_1428, sha:SH1540, shom:EGX58_10025, puv:PUV_21100, sha:SH2055, mdv:C5Q96_00430, shh:ShL2_01330, sarl:SAP2_14610

Subsystem: Phenylalanine, tyrosine and tryptophan biosynthesis